# alpha-Linolenic acid metabolism - Chimaeribacter arupi
KEGG pathway caru00592
Organism: Chimaeribacter arupi (Prokaryotes > Bacteria > Enterobacteria > Chimaeribacter)
Projected from a reference pathway through KEGG orthologs, so not all of it need apply to this organism.
Class: Metabolism > Lipid metabolism

## Reactions
3-Oxo-OPC8-CoA => OPC6-CoA. OPC6-CoA + Acetyl-CoA <=> CoA + 3-Oxo-OPC8-CoA (R07891, EC 2.3.1.16). Catalysed by acetyl-CoA acyltransferase: fadI (P0E69_05770), fadA (P0E69_18600).
3-Oxo-OPC6-CoA => OPC4-CoA. OPC4-CoA + Acetyl-CoA <=> CoA + 3-Oxo-OPC6-CoA (R07895, EC 2.3.1.16). Catalysed by acetyl-CoA acyltransferase: fadI, fadA.
3-Oxo-OPC4-CoA => (+)-7-Isojasmonic acid CoA. (+)-7-Isojasmonic acid CoA + Acetyl-CoA <=> CoA + 3-Oxo-OPC4-CoA (R07899, EC 2.3.1.16). Catalysed by acetyl-CoA acyltransferase: fadI, fadA.
Phosphatidylcholine => (9Z,12Z,15Z)-Octadecatrienoic acid. Phosphatidylcholine + H2O <=> 1-Acyl-sn-glycero-3-phosphocholine + (9Z,12Z,15Z)-Octadecatrienoic acid (R07859, EC 3.1.1.4). Catalysed by phospholipase A1/A2: pldA (P0E69_18900).
Phosphatidylcholine => (9Z,12Z,15Z)-Octadecatrienoic acid. Phosphatidylcholine + H2O <=> 2-Acyl-sn-glycero-3-phosphocholine + (9Z,12Z,15Z)-Octadecatrienoic acid (R07860, EC 3.1.1.32). Catalysed by phospholipase A1/A2: pldA.
